Protein homeostasis > ubiquitin-proteasome system > 26S proteasome > 19S regulatory particle > ATPase components > regulatory component RPT3
Ceratophyllum demersum, MapMan bin assignment (PLAZA 5.0)

Identifier: 19.2.5.2.1.3
Parent bin: Protein homeostasis > ubiquitin-proteasome system > 26S proteasome > 19S regulatory particle > ATPase components

Genes assigned to this bin (3):
- CDE04G3635
- CDE12G0267
- CDE04G0920
